Fatty acid biosynthesis in Weissella thailandensis

Class: Lipid metabolism. Proteins placed by automatic annotation (unreviewed entries).

Member: beta-ketoacyl-[acyl-carrier-protein] synthase III (EC 2.3.1.180). Genes: fabH (FOL01_0513, A0A1L6RA52), fabH (FOL01_0598, A0A1L6RA69)
  malonyl-[ACP] + acetyl-CoA + H(+) = 3-oxobutanoyl-[ACP] + CO2 + CoA [RHEA:12080]
Member: beta-ketoacyl-[acyl-carrier-protein] synthase I (EC 2.3.1.41); beta-ketoacyl-[acyl-carrier-protein] synthase II (EC 2.3.1.179). Genes: FOL01_0603 (A0A1L6RAE3)
  a fatty acyl-[ACP] + malonyl-[ACP] + H(+) = a 3-oxoacyl-[ACP] + holo-[ACP] + CO2 [RHEA:22836]
  (9Z)-hexadecenoyl-[ACP] + malonyl-[ACP] + H(+) = 3-oxo-(11Z)-octadecenoyl-[ACP] + holo-[ACP] + CO2 [RHEA:55040]
Other members. Genes: FOL01_0604 (A0A1L6RAC3), acpP (FOL01_0599, A0A1L6RAD5), acpP (FOL01_1377, A0A1L6RCI1)
